Lipopolysaccharide biosynthesis in Methanosalsum zhilinae DSM 4017
Subsystem of KBase model GCF_000217995.1, a genome-scale metabolic model of Methanosalsum zhilinae DSM 4017. It holds 18 reactions.
The model file names no subsystems; reactions are grouped by the subsystem or pathway that their identifiers have in BiGG, VMH, KEGG or MetaCyc, so a group may be only a fragment of its pathway.

1. (R)-3-Hydroxytetradecanoly-[acyl-carrier-protein]:UDP-N-acetyl-glucosamine 3-O-(3-hydroxytetradecanoyl)transferase, EC 2.3.1.129
   UDP-N-acetylglucosamine + H+ + HMA => UDP-3-O-(beta-hydroxymyristoyl)-N-acetylglucosamine + ACP  (cytosol)
   KEGG R04567

2. UDP-3-O-[(3R)-3-hydroxymyristoyl]-N-acetylglucosamine amidohydrolase, EC 3.5.1.108
   H2O + UDP-3-O-(beta-hydroxymyristoyl)-N-acetylglucosamine => Acetate + UDP-3-O-(beta-hydroxymyristoyl)-D-glucosamine  (cytosol)
   KEGG R04587

3. (3R)-3-hydroxymyristoyl-[acyl-carrier protein]:UDP-3-O-[(3R)-3-hydroxymyristoyl]-alpha-D-glucosamine N-acetyltransferase, EC 2.3.1.191
   UDP-3-O-(beta-hydroxymyristoyl)-D-glucosamine + HMA => UDP-2,3-bis(3-hydroxytetradecanoyl)glucosamine + ACP  (cytosol)
   KEGG R04550

4. UDP-2,3-bis[(3R)-3-hydroxymyristoyl]-alpha-D-glucosamine 2,3-bis[(3R)-3-hydroxymyristoyl]-beta-D-glucosaminyl 1-phosphate phosphohydrolase, EC 3.6.1.54
   H2O + UDP-2,3-bis(3-hydroxytetradecanoyl)glucosamine => 2 H+ + UMP + Lipid X  (cytosol)
   KEGG R04549

5. UDP-2,3-bis(3-hydroxytetradecanoyl)glucosamine:2,3-bis-(3-hydroxytetradecanoyl)-alpha-D-glucosaminyl-1-phosphate 2,3-bis(3-hydroxytetradecanoyl)-glucosaminyltransferase, EC 2.4.1.182
   UDP-2,3-bis(3-hydroxytetradecanoyl)glucosamine + Lipid X => UDP + Lipid A disaccharide  (cytosol)
   KEGG R04606

6. ATP:2,3,2',3'-tetrakis(3-hydroxytetradecanoyl)-D-glucosaminyl-beta-D-1,6-glucosaminyl-alpha-phosphate 4-O'-phosphotransferase, EC 2.7.1.130
   ATP + Lipid A disaccharide => ADP + H+ + Lipid IV(A)  (cytosol)
   KEGG R04657

7. CMP-3-deoxy-D-manno-oct-2-ulosonate:lipid IVA 3-deoxy-D-manno-oct-2-ulosonate transferase, EC 2.4.99.12
   CMP-KDO + Lipid IV(A) => CMP + H+ + KDO-lipid IV(A)  (cytosol)
   KEGG R04658

8. CMP-3-deoxy-D-manno-oct-2-ulosonate:(KDO)-lipid IVA 3-deoxy-D-manno-oct-2-ulosonate transferase, EC 2.4.99.13
   CMP-KDO + KDO-lipid IV(A) => CMP + H+ + kdo2-lipid iva  (cytosol)
   KEGG R06285

9. Endotoxin Synthesis (lauroyl transferase), EC 2.3.1.-, 2.3.1.241
   kdo2-lipid iva + Dodecanoyl-ACP => Lauroyl-KDO2-lipid IV(A) + ACP  (cytosol)
   KEGG R05146

10. Endotoxin Synthesis (myristoyl transferase), EC 2.3.1.-
   Lauroyl-KDO2-lipid IV(A) + Myristoyl-ACP => kdo2-lipid a + ACP  (cytosol)
   KEGG R05075

11. D-glycero-beta-D-manno-heptose-7-phosphate aldose-ketose-isomerase, EC 5.3.1.28
   Sedoheptulose7-phosphate => D-Glycero-D-manno-heptose7-phosphate  (cytosol)
   KEGG R09768

12. ATP:D-glycero-beta-D-manno-heptose 7-phosphate 1-phosphotransferase, EC 2.7.1.167
   ATP + D-Glycero-D-manno-heptose7-phosphate => ADP + H+ + D-Glycero-D-manno-heptose1-7-bisphosphate  (cytosol)
   KEGG R05646

13. D-glycero-beta-D-manno-heptose 1,7-bisphosphate 7-phosphohydrolase, EC 3.1.3.82
   H2O + D-Glycero-D-manno-heptose1-7-bisphosphate => Phosphate + D-Glycero-D-manno-heptose1-phosphate  (cytosol)
   KEGG R05647

14. ATP:D-glycero-beta-D-manno-heptose 1-phosphate adenylyltransferase, EC 2.7.7.70
   ATP + D-Glycero-D-manno-heptose1-phosphate => PPi + ADP-D-glycero-D-manno-heptose  (cytosol)
   KEGG R05644

15. ADP-D-glycero-D-manno-heptose 6-epimerase, EC 5.1.3.20
   ADP-D-glycero-D-manno-heptose => ADP-L-glycero-D-manno-heptose  (cytosol)
   KEGG R05176

16. phosphoenolpyruvate:D-arabinose-5-phosphate C-(1-carboxyvinyl)transferase (phosphate-hydrolysing, 2-carboxy-2-oxoethyl-forming), EC 2.5.1.55, 4.1.2.16
   H2O + Phosphoenolpyruvate + D-Arabinose5-phosphate => Phosphate + 3-Deoxy-D-manno-octulosonate8-phosphate  (cytosol)
   KEGG R03254

17. 3-Deoxy-D-manno-octulosonate-8-phosphate 8-phosphohydrolase, EC 3.1.3.45
   H2O + 3-Deoxy-D-manno-octulosonate8-phosphate => Phosphate + KDO  (cytosol)
   KEGG R03350

18. CTP:3-deoxy-D-manno-octulosonate cytidylyltransferase, EC 2.7.7.38
   CTP + KDO => PPi + H+ + CMP-KDO  (cytosol)
   KEGG R03351